9541 (GEMsforTrophicLevels): Drug metabolism (part 3 of 4)
Organism: Macaca fascicularis
544 reactions and 39 genes.

365. release of R-2-hydroxy-ibuprofen into hepatic vein (2HIBUP_Rthv)
   2-hydroxy-R-ibuprofen [cytosol] <-> 2-hydroxy-R-ibuprofen [extracellular]
   Evidence: PMID 9515184

366. oxidation of R-ibuprofen to 3-hydroxy-ibuprofen in heaptocytes (IBUP_RCYP3hep), EC 1.14.13.-, 1.14.14.1
   H+ + NADPH + O2 + ibuprofen-R -> H2O + NADP+ + 3-hydroxy R-ibuprofen  (endoplasmic reticulum)
   Genes: CYP2C9 or ENSMFAG00000034299 or ENSMFAG00000047569
   Evidence: PMID 9296349, 18787056

367. 3HIBUP Ritr (3HIBUP_Ritr)
   3-hydroxy R-ibuprofen [endoplasmic reticulum] <-> 3-hydroxy R-ibuprofen [cytosol]

368. release of R-3-hydroxy-ibuprofen into hepatic vein (3HIBUP_Rthv)
   3-hydroxy R-ibuprofen [cytosol] <-> 3-hydroxy R-ibuprofen [extracellular]
   Evidence: PMID 9515184

369. oxidation of R-3-hydroxy ibuprofen to R-carboxy ibuprofen (IBUP_RCYPCARhep), EC 1.14.13.-
   O2 + 3-hydroxy R-ibuprofen -> H+ + H2O + R-carboxy ibuprofen  (cytosol)
   Genes: CYP2C9
   Evidence: PMID 9515184, 12296989, 9296349

370. release of R-carboxy ibuprofen into hepatic vein (CARIBUP_Rthv)
   R-carboxy ibuprofen [cytosol] <-> R-carboxy ibuprofen [extracellular]
   Evidence: PMID 9515184

371. efflux of Losartan-N1-glucuronide into hepatic vein (LSTN1GLUCtev)
   Losartan-N1-glucuronide [cytosol] <-> Losartan-N1-glucuronide [extracellular]
   Evidence: PMID 9918907, 16029066, 9518174, 1352222

372. efflux of Losartan-M1 into hepatic vein (LSTNM1tev)
   Losartan-M1 [cytosol] <-> Losartan-M1 [extracellular]
   Evidence: PMID 9918907, 16029066, 9518174, 1352222

373. efflux of Losartan-M2 into hepatic vein (LSTNM2tev)
   Losartan-M2 [cytosol] <-> Losartan-M2 [extracellular]
   Evidence: PMID 9918907, 16029066, 9518174, 1352222

374. efflux of Losartan-M4 (glucuronide derivative) into hepatic vein (LSTNM4tev)
   Losartan-M4 (glucuronide derivative) [cytosol] <-> Losartan-M4 (glucuronide derivative) [extracellular]
   Evidence: PMID 9918907, 16029066, 9518174, 1352222

375. efflux of Losartan-M5 into hepatic vein (LSTNM5tev)
   Losartan-M5 [cytosol] <-> Losartan-M5 [extracellular]
   Evidence: PMID 9918907, 16029066, 9518174, 1352222

376. uptake of lovastatin by enterocytes (LVSTtu)
   lovastatin lactone form [extracellular] <-> lovastatin lactone form [cytosol]
   Evidence: PMID 16714062

377. conversion of pro-durg lovastatin to active hydroxyacid form in hepatocytes (LVSTACIDhep), EC 3.1.1.2
   H2O + lovastatin lactone form -> H+ + lovastatin-hydroxyacid form  (cytosol)
   Genes: PON3
   Evidence: PMID 9929499, 15772423, 1929403

378. reconversion of open acid form to lactone form of lovastatin (LVACLAChep)
   ATP + lovastatin-hydroxyacid form -> AMP + PPi + lovastatin lactone form  (cytosol)
   Evidence: PMID 11560866, 7905377, 11950779

379. LVSTitr
   lovastatin lactone form [cytosol] <-> lovastatin lactone form [endoplasmic reticulum]

380. oxidation of lovastatin to 3-hydroxy-lovastatin in hepatocytes (LVSTOXD3Hhep), EC 1.14.13.-, 1.14.14.1
   H+ + NADPH + O2 + lovastatin lactone form -> H2O + NADP+ + 3''-hydroxy-lovastatin lactone form  (endoplasmic reticulum)
   Genes: ENSMFAG00000034299 or ENSMFAG00000047569 or CYP3A5
   Evidence: PMID 1929403, 15998357, 11029845

381. 3HLVSTitr
   3''-hydroxy-lovastatin lactone form [endoplasmic reticulum] <-> 3''-hydroxy-lovastatin lactone form [cytosol]

382. conversion of 3-hydroxy-lovastatin lactone to acid form (3HLVSTAChep), EC 3.1.1.2
   H2O + 3''-hydroxy-lovastatin lactone form -> H+ + 3''-hydroxy-lovastatin acid form  (cytosol)
   Genes: PON3
   Evidence: PMID 1929403

383. release of 3-hydroxy-lovastatin acid form into bile (3HLVSTACtbc)
   ATP [cytosol] + H2O [cytosol] + 3''-hydroxy-lovastatin acid form [cytosol] -> ADP [cytosol] + H+ [cytosol] + Pi [cytosol] + 3''-hydroxy-lovastatin acid form [extracellular]
   Evidence: PMID 1929403

384. oxidation of lovastatin to 6-beta-hydroxy-lovastatin in hepatocytes (LVSTOXD6Hhep), EC 1.14.13.-, 1.14.14.1
   H+ + NADPH + O2 + lovastatin lactone form -> H2O + NADP+ + 6'-beta-hydroxy-lovastatin lactone form  (endoplasmic reticulum)
   Genes: ENSMFAG00000034299 or ENSMFAG00000047569 or CYP3A5
   Evidence: PMID 1929403, 15998357, 11029845

385. oxidation of lovastatin to 6-exomethylene-lovastatin in hepatocytes (LVSTOXD6METhep), EC 1.14.13.-, 1.14.14.1
   H+ + NADPH + O2 + lovastatin lactone form -> 2 H2O + NADP+ + 6'-exomethylene-lovastatin lactone form  (endoplasmic reticulum)
   Genes: ENSMFAG00000034299 or ENSMFAG00000047569 or CYP3A5
   Evidence: PMID 1929403, 15998357, 11029845

386. LVSTACIDitr
   lovastatin-hydroxyacid form [cytosol] <-> lovastatin-hydroxyacid form [endoplasmic reticulum]

387. hydroxylation of lovastatin-hydroxyacid form to 6-beta-hydroxy-lovastatin-acid form (LVSTACOXD6Hhep), EC 1.14.13.-, 1.14.14.1
   H+ + NADPH + O2 + lovastatin-hydroxyacid form -> H2O + NADP+ + 6'-beta-hydroxy-lovastatin-acid form  (endoplasmic reticulum)
   Genes: ENSMFAG00000034299 or ENSMFAG00000047569 or CYP3A5
   Evidence: PMID 15998357

388. hydroxylation of lovastatin-hydroxyacid form to 6-beta-hydroxy-lovastatin-acid form (LVSTACOXD6MEhep), EC 1.14.13.-, 1.14.14.1
   H+ + NADPH + O2 + lovastatin-hydroxyacid form -> 2 H2O + NADP+ + 6'-exomethylene-lovastatin-acid form  (endoplasmic reticulum)
   Genes: ENSMFAG00000034299 or ENSMFAG00000047569 or CYP3A5
   Evidence: PMID 15998357

389. uptake of midazolam by enterocytes (MDZtd)
   Midazolam [extracellular] <-> Midazolam [cytosol]
   Evidence: PMID 17498391

390. MDZitr
   Midazolam [cytosol] <-> Midazolam [endoplasmic reticulum]

391. oxidation of midazolam to 1-OH-midazolam in hepatocytes (1OHMDZhr), EC 1.14.13.-, 1.14.14.1
   H+ + NADPH + O2 + Midazolam -> H2O + NADP+ + 1'-OH-midazolam  (endoplasmic reticulum)
   Genes: ENSMFAG00000047569 or CYP3A5
   Evidence: PMID 8689807, 3196361, 8185679, 18256203, 17635335

392. oxidation of 1-OH-midazolam to 1,4-Dihydroxy-midazolam in hepatocytes (14HMDZhr), EC 1.14.13.-, 1.14.14.1
   H+ + NADPH + O2 + 1'-OH-midazolam -> H2O + NADP+ + 1,4-Dihydroxy-midazolam  (endoplasmic reticulum)
   Genes: ENSMFAG00000047569 or CYP3A5
   Evidence: PMID 8689807, 3196361, 8185679, 18256203, 17635335

393. 14HMDZitr
   1,4-Dihydroxy-midazolam [endoplasmic reticulum] <-> 1,4-Dihydroxy-midazolam [cytosol]

394. efflux of 1,4-Dihydroxy-midazolam into hepatic vein (14MDZtev)
   1,4-Dihydroxy-midazolam [cytosol] <-> 1,4-Dihydroxy-midazolam [extracellular]
   Evidence: PMID 18256203, 7199324

395. glucuronidation of 1-OH-midazolam in enterocytes (1HMDGLUChr)
   UDP-glucuronate + 1'-OH-midazolam -> H+ + UDP + 1'-OH-midazolam-glucuronide  (endoplasmic reticulum)
   Genes: ENSMFAG00000000958 or UGT2B4 or ENSMFAG00000050937
   Evidence: PMID 17998299

396. 1OHMDZitr
   1'-OH-midazolam [endoplasmic reticulum] <-> 1'-OH-midazolam [cytosol]

397. efflux of 1-OH-midazolam into portal blood (1OHMDZtep)
   1'-OH-midazolam [cytosol] <-> 1'-OH-midazolam [extracellular]
   Evidence: PMID 17498391

398. oxidation of midazolam to 4-OH-midazolam in hepatocytes (4OHMDZhr), EC 1.14.13.-, 1.14.14.1
   H+ + NADPH + O2 + Midazolam -> H2O + NADP+ + 4-OH-midazolam  (endoplasmic reticulum)
   Genes: ENSMFAG00000047569 or CYP3A5
   Evidence: PMID 8689807, 3196361, 8185679, 18256203, 17635335

399. oxidation of 4-OH-midazolam to 1,4-Dihydroxy-midazolam in hepatocytes (14HMDZALThr), EC 1.14.13.-, 1.14.14.1
   H+ + NADPH + O2 + 4-OH-midazolam -> H2O + NADP+ + 1,4-Dihydroxy-midazolam  (endoplasmic reticulum)
   Genes: ENSMFAG00000047569 or CYP3A5
   Evidence: PMID 8689807, 3196361, 8185679, 18256203, 17635335

400. glucuronidation of 4-OH-midazolam in enterocytes (4HMDZGLUChr)
   UDP-glucuronate + 4-OH-midazolam -> H+ + UDP + 4-OH-midazolam-glucuronide  (endoplasmic reticulum)
   Genes: ENSMFAG00000000958 or UGT2B4 or ENSMFAG00000050937
   Evidence: PMID 8689807, 3196361, 8185679, 18256203, 17998299

401. 4HMDGLUCitr
   4-OH-midazolam-glucuronide [endoplasmic reticulum] <-> 4-OH-midazolam-glucuronide [cytosol]

402. efflux of 4-OH-midazolam-glucuronide into hepatic vein (4HMDGLUCtev)
   4-OH-midazolam-glucuronide [cytosol] <-> 4-OH-midazolam-glucuronide [extracellular]
   Evidence: PMID 18256203, 7199324

403. 4OHMDZitr
   4-OH-midazolam [endoplasmic reticulum] <-> 4-OH-midazolam [cytosol]

404. efflux of 4-OH-midazolam into hepatic vein (4OHMDZtev)
   4-OH-midazolam [cytosol] <-> 4-OH-midazolam [extracellular]
   Evidence: PMID 18256203, 7199324

405. MDZGLChr
   UDP-glucuronate + Midazolam -> UDP + Midazolam-glucuronide  (endoplasmic reticulum)

406. MDZGLCitr
   Midazolam-glucuronide [endoplasmic reticulum] <-> Midazolam-glucuronide [cytosol]

407. efflux of midazolam-glucuronide into hepatic vein (MDZGLCtev)
   Midazolam-glucuronide [cytosol] <-> Midazolam-glucuronide [extracellular]
   Evidence: PMID 18256203, 7199324

408. oxidation of nifepine to nitropyridine metabolite in hepatocytes (NFDOXDhc)
   NADP+ + nifedipine -> H+ + NADPH + Nitropyridine metabolite of nifedipine  (cytosol)
   Evidence: PMID 3203042, 12814972, 3609112

409. exit of nitropyridine metabolite of nifedipine into portal vein (NFDNPYtep)
   Nitropyridine metabolite of nifedipine [cytosol] <-> Nitropyridine metabolite of nifedipine [extracellular]
   Evidence: PMID 3203042

410. NFDNPYitr
   Nitropyridine metabolite of nifedipine [cytosol] <-> Nitropyridine metabolite of nifedipine [endoplasmic reticulum]

411. demethylation of nitropyridine metabolite of nifedipine in hepatocytes (NFDDMEThr)
   SAH + Nitropyridine metabolite of nifedipine -> SAM + acid metabolite of nifedipine  (endoplasmic reticulum)
   Evidence: PMID 3203042, 12814972, 3609112

412. oxidation of acid metabolite of nifedipine in hepatocytes (NFDACOXDhc), EC 1.14.13.-, 1.14.14.1
   H+ + NADPH + O2 + acid metabolite of nifedipine -> H2O + NADP+ + hydroxy metabolite of nifedipine  (endoplasmic reticulum)
   Genes: ENSMFAG00000047569 or CYP3A5
   Evidence: PMID 3203042, 12814972, 3609112

413. NFDOHitr
   hydroxy metabolite of nifedipine [endoplasmic reticulum] <-> hydroxy metabolite of nifedipine [cytosol]

414. lactonization of hydroxy metabolite of nifedipine in hepatocytes (NFDLAChc)
   H+ + hydroxy metabolite of nifedipine <-> H2O + lactone form of nifedipine  (cytosol)
   Evidence: PMID 3203042, 12814972, 3609112

415. exit of lactone form of nifedipine into portal vein (NFDLACtep)
   lactone form of nifedipine [cytosol] <-> lactone form of nifedipine [extracellular]
   Evidence: PMID 3203042

416. exit of hydroxy metabolite of nifedipine into portal vein (NFDOHtep)
   hydroxy metabolite of nifedipine [cytosol] <-> hydroxy metabolite of nifedipine [extracellular]
   Evidence: PMID 3203042

417. NFDACitr
   acid metabolite of nifedipine [endoplasmic reticulum] <-> acid metabolite of nifedipine [cytosol]

418. exit of acid metabolite of nifedipine into portal vein (NFDACtep)
   acid metabolite of nifedipine [cytosol] <-> acid metabolite of nifedipine [extracellular]
   Evidence: PMID 3203042

419. conversion of lactone to open acid form of rosuvastatin (RSVSPONhc), EC 3.1.1.81
   2 H2O + rosuvastatin-5S-lactone -> 2 H+ + rosuvastatin  (cytosol)
   Genes: PON3
   Evidence: PMID 14693307, 11256847, 22108655, 11950779, 15801541

420. uptake of simvastatin by enterocytes (SMVtv)
   simvastatin lactone form [extracellular] <-> simvastatin lactone form [cytosol]
   Evidence: PMID 16714062

421. conversion of simvastatin pro-drug to active form (SMVHYDROhep), EC 3.1.1.2
   H2O + simvastatin lactone form -> H+ + simvastatin dihydroxy acid form  (cytosol)
   Genes: PON3
   Evidence: PMID 1976071, 9321523, 1971563, 11950779

422. efflux of simvastatin dihydroxy acid form into hepatic vein (SMVACIDtev)
   simvastatin dihydroxy acid form [cytosol] <-> simvastatin dihydroxy acid form [extracellular]
   Evidence: PMID 1971563

423. conversion of open acid form to lactone form of simvastatin (SMVLAChep)
   ATP + simvastatin dihydroxy acid form -> AMP + PPi + simvastatin lactone form  (cytosol)
   Evidence: PMID 11950779

424. SMVitr
   simvastatin lactone form [cytosol] <-> simvastatin lactone form [endoplasmic reticulum]

425. formation of 3,5-dihydrodoil simvastatin (35DSMVhep), EC 1.14.13.-, 1.14.14.1
   H+ + NADPH + O2 + simvastatin lactone form -> NADP+ + 3',5'-dihydrodiol-simvastatin-lactone form  (endoplasmic reticulum)
   Genes: ENSMFAG00000034299 or CYP2D8 or ENSMFAG00000047569 or CYP3A5
   Evidence: PMID 9321523

426. 35DSMVitr
   3',5'-dihydrodiol-simvastatin-lactone form [endoplasmic reticulum] <-> 3',5'-dihydrodiol-simvastatin-lactone form [cytosol]

427. efflux of 3,5-dihydrodiol-simvastatin-lactone form into bile (35DSMVteb)
   ATP [cytosol] + H2O [cytosol] + 3',5'-dihydrodiol-simvastatin-lactone form [cytosol] -> ADP [cytosol] + H+ [cytosol] + Pi [cytosol] + 3',5'-dihydrodiol-simvastatin-lactone form [extracellular]
   Evidence: PMID 19482594, 16321621, 15497697

428. oxidation of simvastatin to 6-beta-hydroxy simvastatin (6HSMVhep), EC 1.14.13.-, 1.14.14.1
   H+ + NADPH + O2 + simvastatin lactone form -> H2O + NADP+ + 6'-beta-hydroxy simvastatin lactone  (endoplasmic reticulum)
   Genes: ENSMFAG00000034299 or CYP2D8 or ENSMFAG00000047569 or CYP3A5
   Evidence: PMID 9321523, 9804052, 1976071, 1971563, 15998357, 9217719, 16388406

429. acid catalyzed rearrangement of 6-beta-hydroxy-simvastatin to 3-hydroxy simvastatin (3HSMVhep), EC 1.14.13.-, 1.14.14.1
   6'-beta-hydroxy simvastatin lactone -> 3'-hydroxy-simvastatin-lactone form  (endoplasmic reticulum)
   Genes: ENSMFAG00000034299 or CYP2D8 or ENSMFAG00000047569 or CYP3A5
   Evidence: PMID 9321523, 9804052, 1976071, 1971563, 15998357, 9217719, 16388406

430. 3HSMVitr
   3'-hydroxy-simvastatin-lactone form [endoplasmic reticulum] <-> 3'-hydroxy-simvastatin-lactone form [cytosol]

431. conversion of 3-hydroxy simvastatin lactone to acid form (3HSMVACIDhep), EC 3.1.1.2
   H2O + 3'-hydroxy-simvastatin-lactone form -> H+ + 3'-hydroxy-simvastatin-acid form  (cytosol)
   Genes: PON3
   Evidence: PMID 1976071, 9321523

432. efflux of 3-hydroxy-simvastatin-acid form into bile (3HSMVACIDteb)
   ATP [cytosol] + H2O [cytosol] + 3'-hydroxy-simvastatin-acid form [cytosol] -> ADP [cytosol] + H+ [cytosol] + Pi [cytosol] + 3'-hydroxy-simvastatin-acid form [extracellular]
   Evidence: PMID 19482594, 16321621, 15497697

433. 6HSMVitr
   6'-beta-hydroxy simvastatin lactone [endoplasmic reticulum] <-> 6'-beta-hydroxy simvastatin lactone [cytosol]

434. conversion of 6-beta-hydroxy simvastatin lactone to acid form (6HSMVACIDhep), EC 3.1.1.2
   H2O + 6'-beta-hydroxy simvastatin lactone -> H+ + 6'-beta-hydroxy simvastatin acid  (cytosol)
   Genes: PON3
   Evidence: PMID 1976071, 9321523

435. efflux of 6-beta-hydroxy simvastatin acid into bile (6HSMVACIDteb)
   ATP [cytosol] + H2O [cytosol] + 6'-beta-hydroxy simvastatin acid [cytosol] -> ADP [cytosol] + H+ [cytosol] + Pi [cytosol] + 6'-beta-hydroxy simvastatin acid [extracellular]
   Evidence: PMID 19482594, 16321621, 15497697

436. oxidation of simvastatin to 6-exomethylene lactone form (6MSMVhep), EC 1.14.13.-, 1.14.14.1
   H+ + NADPH + O2 + simvastatin lactone form -> 2 H2O + NADP+ + 6'-exomethylene-simvastatin-lactone form  (endoplasmic reticulum)
   Genes: ENSMFAG00000034299 or CYP2D8 or ENSMFAG00000047569 or CYP3A5
   Evidence: PMID 9321523, 9804052, 1976071, 1971563, 15998357, 9217719, 16388406

437. oxidation of 6-exomethylene simvastatin to 6-beta-hydroxy carboxy simvastatin lactone form (6CSMVhep), EC 1.14.13.-, 1.14.14.1
   NADPH + 2 O2 + 6'-exomethylene-simvastatin-lactone form -> H2O2 + NADP+ + 6'-beta-carboxy-simvastatin-lactone form  (endoplasmic reticulum)
   Genes: ENSMFAG00000034299 or CYP2D8 or ENSMFAG00000047569 or CYP3A5
   Evidence: PMID 9321523, 9804052, 1976071, 1971563, 15998357, 9217719, 16388406

438. 6CSMVitr
   6'-beta-carboxy-simvastatin-lactone form [cytosol] <-> 6'-beta-carboxy-simvastatin-lactone form [endoplasmic reticulum]

439. oxidation of 6-exomethylene simvastatin to 6-beta-hydroxy methyl simvastatin (6HMSMVhep), EC 1.14.13.-, 1.14.14.1
   H+ + H2O + NADPH + O2 + 6'-exomethylene-simvastatin-lactone form -> H2O2 + NADP+ + 6'-beta-hydroxy-methyl-simvastatin-lactone form  (endoplasmic reticulum)
   Genes: ENSMFAG00000034299 or CYP2D8 or ENSMFAG00000047569 or CYP3A5
   Evidence: PMID 9321523, 9804052, 1976071, 1971563, 15998357, 9217719, 16388406

440. 6HMSMVitr
   6'-beta-hydroxy-methyl-simvastatin-lactone form [cytosol] <-> 6'-beta-hydroxy-methyl-simvastatin-lactone form [endoplasmic reticulum]

441. SMVACIDitr
   simvastatin dihydroxy acid form [cytosol] <-> simvastatin dihydroxy acid form [endoplasmic reticulum]

442. glucuronidation of the open acid form of simvastatin (SMVGLUChep), EC 2.4.1.17
   UDP-glucuronate + simvastatin dihydroxy acid form -> UDP + simvastatin-acyl-glucuronide  (endoplasmic reticulum)
   Genes: ENSMFAG00000042349
   Evidence: PMID 11950779

443. beta-glucuronidation of simvastatin-acyl-glucuronide to simvastatin dihydroxy acid form (SMVACIDhep), EC 3.2.1.31
   H2O + simvastatin-acyl-glucuronide -> glucuronate + H+ + simvastatin dihydroxy acid form  (endoplasmic reticulum)
   Genes: LOC102142959 or ENSMFAG00000048686
   Evidence: PMID 11950779

444. spontaneous conversion of glucuronide to lactone form of simvastatin (SMVGLUCLAChep)
   simvastatin-acyl-glucuronide -> glucuronate + simvastatin lactone form  (endoplasmic reticulum)
   Evidence: PMID 11950779

445. uptake of tacrolimus by enterocytes (TACRDtsc)
   Tacrolimus [extracellular] <-> Tacrolimus [cytosol]
   Evidence: PMID 12676880

446. TACRitr
   Tacrolimus [cytosol] <-> Tacrolimus [endoplasmic reticulum]

447. oxidation of tacrolimus in hepatocytes (12HTACRhr), EC 1.14.13.-, 1.14.14.1
   H+ + NADPH + O2 + Tacrolimus -> H2O + NADP+ + 12-HT or M-VI, 12-hydroxy tacrolimus  (endoplasmic reticulum)
   Genes: ENSMFAG00000047569 or CYP3A5
   Evidence: PMID 16501005, 12190331, 7536652, 1382896, 17965516

448. 12HTACRitr
   12-HT or M-VI, 12-hydroxy tacrolimus [endoplasmic reticulum] <-> 12-HT or M-VI, 12-hydroxy tacrolimus [cytosol]

449. efflux of 12-hydroxy tacrolimus into intestinal lumen by ABC transporter (12HTACRtu)
   ATP [cytosol] + H2O [cytosol] + 12-HT or M-VI, 12-hydroxy tacrolimus [cytosol] -> ADP [cytosol] + H+ [cytosol] + Pi [cytosol] + 12-HT or M-VI, 12-hydroxy tacrolimus [extracellular]
   Evidence: PMID 12190331

450. exit of 12-hydroxy tacrolimus into portal blood (12HTACRtep)
   12-HT or M-VI, 12-hydroxy tacrolimus [cytosol] <-> 12-HT or M-VI, 12-hydroxy tacrolimus [extracellular]
   Evidence: PMID 12676880, 8732283

451. demthylation of tacrolimus to 13-O-desmethyl tacrolimus in hepatocytes (13DMThr)
   H+ + SAH + Tacrolimus -> SAM + 13-O-desmethyl tacrolimus, 13-DMT or M-I  (endoplasmic reticulum)
   Evidence: PMID 16501005, 12190331, 7536652, 1382896

452. demethylation of 13-O-desmethyl-tacrolimus to 13,31-O-Didesmethyl-tacrolimus in hepatocytes (1331TAALThr)
   H+ + SAH + 13-O-desmethyl tacrolimus, 13-DMT or M-I -> SAM + 13,31-O-Didesmethyl-tacrolimus  (endoplasmic reticulum)
   Evidence: PMID 12190331, 7536652, 17965516

453. 13HTACRitr
   13,31-O-Didesmethyl-tacrolimus [endoplasmic reticulum] <-> 13,31-O-Didesmethyl-tacrolimus [cytosol]

454. efflux of 13,31-O-Didesmethyl-tacrolimus into bile (1331TACRteb)
   ATP [cytosol] + H2O [cytosol] + 13,31-O-Didesmethyl-tacrolimus [cytosol] -> ADP [cytosol] + H+ [cytosol] + Pi [cytosol] + 13,31-O-Didesmethyl-tacrolimus [extracellular]
   Evidence: PMID 10348790, 17965516, 12190331, 7534100

455. exit of 13,31-O-Didesmethyl-tacrolimus into hepatic vein (1331TACRtev)
   13,31-O-Didesmethyl-tacrolimus [cytosol] -> 13,31-O-Didesmethyl-tacrolimus [extracellular]
   Evidence: PMID 10348790, 17965516, 12190331, 7534100

456. demthylation of 13-O-desmethyl tacrolimus to 13,15-O-didesmethyl tacrolimus in hepatocytes (1513DTACRhr)
   H+ + SAH + 13-O-desmethyl tacrolimus, 13-DMT or M-I -> SAM + 13,15-O-didesmethyl tacrolimus  (endoplasmic reticulum)
   Evidence: PMID 16501005, 12190331, 7536652, 1382896

457. 1513TACRitr
   13,15-O-didesmethyl tacrolimus [endoplasmic reticulum] <-> 13,15-O-didesmethyl tacrolimus [cytosol]

458. efflux of 13,15-O-didesmethyl tacrolimus into intestinal lumen by ABC transporter (1513TACRtu)
   ATP [cytosol] + H2O [cytosol] + 13,15-O-didesmethyl tacrolimus [cytosol] -> ADP [cytosol] + H+ [cytosol] + Pi [cytosol] + 13,15-O-didesmethyl tacrolimus [extracellular]
   Evidence: PMID 12190331

459. exit of 13,15-O-didesmethyl tacrolimus into portal blood (1513TACRtep)
   13,15-O-didesmethyl tacrolimus [cytosol] <-> 13,15-O-didesmethyl tacrolimus [extracellular]
   Evidence: PMID 12676880, 8732283

460. 13DMTitr
   13-O-desmethyl tacrolimus, 13-DMT or M-I [endoplasmic reticulum] <-> 13-O-desmethyl tacrolimus, 13-DMT or M-I [cytosol]

461. efflux of 13-O-desmethyl tacrolimus into intestinal lumen by ABC transporter (13DMTtu)
   ATP [cytosol] + H2O [cytosol] + 13-O-desmethyl tacrolimus, 13-DMT or M-I [cytosol] -> ADP [cytosol] + H+ [cytosol] + Pi [cytosol] + 13-O-desmethyl tacrolimus, 13-DMT or M-I [extracellular]
   Evidence: PMID 12190331

462. exit of 13-O-desmethyl tacrolimus into portal blood (13DMTtep)
   13-O-desmethyl tacrolimus, 13-DMT or M-I [cytosol] <-> 13-O-desmethyl tacrolimus, 13-DMT or M-I [extracellular]
   Evidence: PMID 12676880, 8732283

463. demethylation of tacrolimus to 15-O-desmethyl tacrolimus in hepatocytes (15DMThr)
   H+ + SAH + Tacrolimus -> SAM + 15-DMT or M-III, 15-O-desmethyl tacrolimus  (endoplasmic reticulum)
   Evidence: PMID 16501005, 12190331, 7536652, 1382896

464. demthylation of 15-O-desmethyl tacrolimus to 13,15-O-didesmethyl tacrolimus in hepatocytes (1513DTALThr)
   H+ + SAH + 15-DMT or M-III, 15-O-desmethyl tacrolimus -> SAM + 13,15-O-didesmethyl tacrolimus  (endoplasmic reticulum)
   Evidence: PMID 12190331, 7536652, 17965516

465. demethylation of 15-O-desmethyl tacrolimus to 15, 31-O-Didesmethyl-tacrolimus in hepatocytes (1531TACRhr)
   H+ + SAH + 15-DMT or M-III, 15-O-desmethyl tacrolimus -> SAM + 15,31-O-Didesmethyl-tacrolimus  (endoplasmic reticulum)
   Evidence: PMID 12190331, 7536652, 17965516

466. 1531TACRitr
   15,31-O-Didesmethyl-tacrolimus [endoplasmic reticulum] <-> 15,31-O-Didesmethyl-tacrolimus [cytosol]

467. efflux of 15, 31-O-Didesmethyl-tacrolimus into bile (1531TACRteb)
   ATP [cytosol] + H2O [cytosol] + 15,31-O-Didesmethyl-tacrolimus [cytosol] -> ADP [cytosol] + H+ [cytosol] + Pi [cytosol] + 15,31-O-Didesmethyl-tacrolimus [extracellular]
   Evidence: PMID 10348790, 17965516, 12190331, 7534100

468. exit of 15, 31-O-Didesmethyl-tacrolimus into hepatic vein (1531TACRtev)
   15,31-O-Didesmethyl-tacrolimus [cytosol] -> 15,31-O-Didesmethyl-tacrolimus [extracellular]
   Evidence: PMID 10348790, 17965516, 12190331, 7534100

469. 15DMTitr
   15-DMT or M-III, 15-O-desmethyl tacrolimus [endoplasmic reticulum] <-> 15-DMT or M-III, 15-O-desmethyl tacrolimus [cytosol]

470. efflux of 15-O-desmethyl tacrolimus into intestinal lumen by ABC transporter (15DMTtu)
   ATP [cytosol] + H2O [cytosol] + 15-DMT or M-III, 15-O-desmethyl tacrolimus [cytosol] -> ADP [cytosol] + H+ [cytosol] + Pi [cytosol] + 15-DMT or M-III, 15-O-desmethyl tacrolimus [extracellular]
   Evidence: PMID 12190331

471. exit of 15-O-desmethyl tacrolimus into portal blood (15DMTtep)
   15-DMT or M-III, 15-O-desmethyl tacrolimus [cytosol] <-> 15-DMT or M-III, 15-O-desmethyl tacrolimus [extracellular]
   Evidence: PMID 12676880, 8732283

472. demethylation of tacrolimus to 31-O-desmethyl tacrolimus in hepatocytes (31DMThr)
   H+ + SAH + Tacrolimus -> SAM + 31-DMT or M-II, 31-O-desmethyl tacrolimus  (endoplasmic reticulum)
   Evidence: PMID 16501005, 12190331, 7536652, 1382896

473. demethylation of 31-O-desmethyl-tacrolimus to 13,31-O-Didesmethyl-tacrolimus in hepatocytes (1331TACRhr)
   H+ + SAH + 31-DMT or M-II, 31-O-desmethyl tacrolimus -> SAM + 13,31-O-Didesmethyl-tacrolimus  (endoplasmic reticulum)
   Evidence: PMID 12190331, 7536652, 17965516

474. demethylation of 31-O-desmethyl tacrolimus to 15, 31-O-Didesmethyl-tacrolimus in hepatocytes (1531TALThr)
   H+ + SAH + 31-DMT or M-II, 31-O-desmethyl tacrolimus -> SAM + 15,31-O-Didesmethyl-tacrolimus  (endoplasmic reticulum)
   Evidence: PMID 12190331, 7536652, 17965516

475. 31DMTitr
   31-DMT or M-II, 31-O-desmethyl tacrolimus [endoplasmic reticulum] <-> 31-DMT or M-II, 31-O-desmethyl tacrolimus [cytosol]

476. efflux of 31-O-desmethyl tacrolimus into intestinal lumen by ABC transporter (31DMTtu)
   ATP [cytosol] + H2O [cytosol] + 31-DMT or M-II, 31-O-desmethyl tacrolimus [cytosol] -> ADP [cytosol] + H+ [cytosol] + Pi [cytosol] + 31-DMT or M-II, 31-O-desmethyl tacrolimus [extracellular]
   Evidence: PMID 12190331

477. exit of 31-O-desmethyl tacrolimus into portal blood (31DMTtep)
   31-DMT or M-II, 31-O-desmethyl tacrolimus [cytosol] <-> 31-DMT or M-II, 31-O-desmethyl tacrolimus [extracellular]
   Evidence: PMID 12676880, 8732283

478. formation of epoxy derivative of tacrolimus in hepatocytes (EPOXTAChr)
   3 H+ + O2 + 3 SAH + Tacrolimus -> 3 SAM + 31-O-Desmethyl,19-Hydroxy,37, 39-Epoxy-tacrolimus  (endoplasmic reticulum)
   Evidence: PMID 12190331, 7536652, 17965516, 16501005

479. EPOXTACitr
   31-O-Desmethyl,19-Hydroxy,37, 39-Epoxy-tacrolimus [cytosol] <-> 31-O-Desmethyl,19-Hydroxy,37, 39-Epoxy-tacrolimus [endoplasmic reticulum]

480. efflux of thiomethyl-sulphoxide-acetaminophen-glucuronide into hepatic vein (TSACGLUCtev)
   ATP [cytosol] + H2O [cytosol] + thiomethyl-sulphoxide-acetaminophen-glucuronide [cytosol] -> ADP [cytosol] + H+ [cytosol] + Pi [cytosol] + thiomethyl-sulphoxide-acetaminophen-glucuronide [extracellular]
   Evidence: PMID 1026559, 11215692

481. 2HATVACIDGLUCitr
   2-hydroxy-atorvastatin-acyl-glucuronide [endoplasmic reticulum] <-> 2-hydroxy-atorvastatin-acyl-glucuronide [cytosol]

482. efflux of 2-hydroxy-atorvastatin-acyl-glucuronide into bile (2HATVACIDGLUCteb)
   ATP [cytosol] + H2O [cytosol] + 2-hydroxy-atorvastatin-acyl-glucuronide [cytosol] -> ADP [cytosol] + H+ [cytosol] + Pi [cytosol] + 2-hydroxy-atorvastatin-acyl-glucuronide [extracellular]
   Genes: ABCC2
   Evidence: PMID 17470524, 16258024

483. 2HATVLACGLUCitr
   2-hydroxy-atorvastatin-lactone-glucuronide [endoplasmic reticulum] <-> 2-hydroxy-atorvastatin-lactone-glucuronide [cytosol]

484. efflux of 2-hydroxy-atorvastatin-lactone-glucuronide into bile (2HATVLACGLUCteb)
   ATP [cytosol] + H2O [cytosol] + 2-hydroxy-atorvastatin-lactone-glucuronide [cytosol] -> ADP [cytosol] + H+ [cytosol] + Pi [cytosol] + 2-hydroxy-atorvastatin-lactone-glucuronide [extracellular]
   Genes: ABCC2
   Evidence: PMID 17470524, 16258024

485. FVSTETitr
   des-isopropyl-dihydro-fluvastatin-tetranor [cytosol] <-> des-isopropyl-dihydro-fluvastatin-tetranor [endoplasmic reticulum]

486. glucuronidation of des-isopropyl-dihydro-fluvastatin-tetranor (FVSTETGLUhc)
   UDP-glucuronate + des-isopropyl-dihydro-fluvastatin-tetranor -> H+ + UDP + des-isopropyl-dihydro-fluvastatin-tetranor-glucuronide  (endoplasmic reticulum)
   Evidence: PMID 8104114

487. FVSTETGLUitr
   des-isopropyl-dihydro-fluvastatin-tetranor-glucuronide [cytosol] <-> des-isopropyl-dihydro-fluvastatin-tetranor-glucuronide [endoplasmic reticulum]

488. LSTN1GLUCitr
   Losartan-N1-glucuronide [cytosol] <-> Losartan-N1-glucuronide [endoplasmic reticulum]

489. H2O2itr
   H2O2 [endoplasmic reticulum] <-> H2O2 [cytosol]

490. UDPRIBc
   H2O + NAD+ + UDP-glucuronate -> CO2 + NADH + udp-ribose  (cytosol)

491. PAPSitr
   PAPS [endoplasmic reticulum] <-> PAPS [cytosol]

492. excretion of 4-beta-OH-gliclazide into bile (4BHGLZABCt)
   ATP [cytosol] + H2O [cytosol] + 4-beta-OH-gliclazide [cytosol] -> ADP [cytosol] + H+ [cytosol] + Pi [cytosol] + 4-beta-OH-gliclazide [extracellular]
   Evidence: PMID 1794262

493. excretion of 4-beta-OH-gliclazide into hepatic vein (4BHGLZtev)
   4-beta-OH-gliclazide [cytosol] <-> 4-beta-OH-gliclazide [extracellular]
   Evidence: PMID 8825191

494. oxidation of gliclazide to 4-beta-OH-gliclazide in hepatocytes (4BHGLZhr)
   H+ + NADPH + O2 + Gliclazide -> H2O + NADP+ + 4-beta-OH-gliclazide  (endoplasmic reticulum)
   Evidence: PMID 18204476, 1794262, 17517049, 8825191, 3984386

495. 4BHGLZitr
   4-beta-OH-gliclazide [endoplasmic reticulum] <-> 4-beta-OH-gliclazide [cytosol]

496. excretion of 6-alpha-OH-gliclazide into bile (6AHGLZABCt)
   ATP [cytosol] + H2O [cytosol] + 6-alpha-OH-gliclazide [cytosol] -> ADP [cytosol] + H+ [cytosol] + Pi [cytosol] + 6-alpha-OH-gliclazide [extracellular]
   Evidence: PMID 1794262

497. excretion of 6-alpha-OH-gliclazide into hepatic vein (6AHGLZtev)
   6-alpha-OH-gliclazide [cytosol] <-> 6-alpha-OH-gliclazide [extracellular]
   Evidence: PMID 8825191

498. oxidation of gliclazide to 6-alpha-OH-gliclazide in hepatocytes (6AHGLZhr)
   H+ + NADPH + O2 + Gliclazide -> H2O + NADP+ + 6-alpha-OH-gliclazide  (endoplasmic reticulum)
   Evidence: PMID 18204476, 1794262, 17517049, 8825191, 3984386

499. 6AHGLZitr
   6-alpha-OH-gliclazide [endoplasmic reticulum] <-> 6-alpha-OH-gliclazide [cytosol]

500. excretion of 6-beta-OH-gliclazide into bile (6BHGLZABCt)
   ATP [cytosol] + H2O [cytosol] + 6-beta-OH-gliclazide [cytosol] -> ADP [cytosol] + H+ [cytosol] + Pi [cytosol] + 6-beta-OH-gliclazide [extracellular]
   Evidence: PMID 1794262

501. excretion of 6-beta-OH-gliclazide into hepatic vein (6BHGLZtev)
   6-beta-OH-gliclazide [cytosol] <-> 6-beta-OH-gliclazide [extracellular]
   Evidence: PMID 8825191

502. excretion of 6-beta-OH-gliclazide-glucuronide into bile (6BHGLZGLCABCt)
   ATP [cytosol] + H2O [cytosol] + 6-beta-OH-gliclazide-glucuronide [cytosol] -> ADP [cytosol] + H+ [cytosol] + Pi [cytosol] + 6-beta-OH-gliclazide-glucuronide [extracellular]
   Evidence: PMID 1794262

503. excretion of 6-beta-OH-gliclazide-glucuronide into hepatic vein (6BHGLZGLCtev)
   6-beta-OH-gliclazide-glucuronide [cytosol] <-> 6-beta-OH-gliclazide-glucuronide [extracellular]
   Evidence: PMID 8825191

504. glucuronidation of 6-beta-OH-gliclazide-glucuronide in hepatocytes (6BHGLZGLChr)
   UDP-glucuronate + 6-beta-OH-gliclazide -> H+ + UDP + 6-beta-OH-gliclazide-glucuronide  (endoplasmic reticulum)
   Evidence: PMID 3984386

505. 6BHGLZGLCitr
   6-beta-OH-gliclazide-glucuronide [endoplasmic reticulum] <-> 6-beta-OH-gliclazide-glucuronide [cytosol]

506. oxidation of gliclazide to 6-beta-OH-gliclazide in hepatocytes (6BHGLZhr), EC 1.14.13.-, 1.14.14.1
   H+ + NADPH + O2 + Gliclazide -> H2O + NADP+ + 6-beta-OH-gliclazide  (endoplasmic reticulum)
   Genes: CYP2C9 or ENSMFAG00000034299 or CYP2D8
   Evidence: PMID 18204476, 1794262, 17517049, 8825191, 3984386

507. 6BHGLZitr
   6-beta-OH-gliclazide [endoplasmic reticulum] <-> 6-beta-OH-gliclazide [cytosol]

508. excretion of 7-alpha-OH-gliclazide into bile (7AHGLZABCt)
   ATP [cytosol] + H2O [cytosol] + 7-alpha-OH-gliclazide [cytosol] -> ADP [cytosol] + H+ [cytosol] + Pi [cytosol] + 7-alpha-OH-gliclazide [extracellular]
   Evidence: PMID 1794262

509. excretion of 7-alpha-OH-gliclazide into hepatic vein (7AHGLZtev)
   7-alpha-OH-gliclazide [cytosol] <-> 7-alpha-OH-gliclazide [extracellular]
   Evidence: PMID 8825191

510. oxidation of gliclazide to 7-alpha-OH-gliclazide in hepatocytes (7AHGLZhr)
   H+ + NADPH + O2 + Gliclazide -> H2O + NADP+ + 7-alpha-OH-gliclazide  (endoplasmic reticulum)
   Evidence: PMID 18204476, 1794262, 17517049, 8825191, 3984386

511. 7AHGLZitr
   7-alpha-OH-gliclazide [endoplasmic reticulum] <-> 7-alpha-OH-gliclazide [cytosol]

512. excretion of 7-beta-OH-gliclazide into bile (7BHGLZABCt)
   ATP [cytosol] + H2O [cytosol] + 7-beta-OH-gliclazide [cytosol] -> ADP [cytosol] + H+ [cytosol] + Pi [cytosol] + 7-beta-OH-gliclazide [extracellular]
   Evidence: PMID 1794262

513. excretion of 7-beta-OH-gliclazide into hepatic vein (7BHGLZtev)
   7-beta-OH-gliclazide [cytosol] <-> 7-beta-OH-gliclazide [extracellular]
   Evidence: PMID 8825191

514. excretion of 7-beta-OH-gliclazide-glucuronide into bile (7BHGLZGLCABCt)
   ATP [cytosol] + H2O [cytosol] + 7-beta-OH-gliclazide-glucuronide [cytosol] -> ADP [cytosol] + H+ [cytosol] + Pi [cytosol] + 7-beta-OH-gliclazide-glucuronide [extracellular]
   Evidence: PMID 1794262

515. excretion of 7-beta-OH-gliclazide-glucuronide into hepatic vein (7BHGLZGLCtev)
   7-beta-OH-gliclazide-glucuronide [cytosol] <-> 7-beta-OH-gliclazide-glucuronide [extracellular]
   Evidence: PMID 8825191

516. glucuronidation of 7-beta-OH-gliclazide-glucuronide in hepatocytes (7BHGLZGLChr)
   UDP-glucuronate + 7-beta-OH-gliclazide -> H+ + UDP + 7-beta-OH-gliclazide-glucuronide  (endoplasmic reticulum)
   Evidence: PMID 3984386

517. 7BHGLZGLCitr
   7-beta-OH-gliclazide-glucuronide [endoplasmic reticulum] <-> 7-beta-OH-gliclazide-glucuronide [cytosol]

518. oxidation of gliclazide to 7-beta-OH-gliclazide in hepatocytes (7BHGLZhr), EC 1.14.13.-, 1.14.14.1
   H+ + NADPH + O2 + Gliclazide -> H2O + NADP+ + 7-beta-OH-gliclazide  (endoplasmic reticulum)
   Genes: CYP2C9 or ENSMFAG00000034299
   Evidence: PMID 18204476, 1794262, 17517049, 8825191, 3984386

519. 7BHGLZitr
   7-beta-OH-gliclazide [endoplasmic reticulum] <-> 7-beta-OH-gliclazide [cytosol]

520. uptake of acetaminophen-glutathione-conjugate into the enterocytes (ACMPGLUTdt)
   acetaminophen-glutathione-conjugate [extracellular] <-> acetaminophen-glutathione-conjugate [cytosol]
   Evidence: PMID 533560

521. efflux of acetaminophen-glutathione-conjugate from enterocytes into portal blood (ACMPGLUTtep)
   ATP [cytosol] + H2O [cytosol] + acetaminophen-glutathione-conjugate [cytosol] -> ADP [cytosol] + H+ [cytosol] + Pi [cytosol] + acetaminophen-glutathione-conjugate [extracellular]
   Genes: ABCC3

522. uptake of acetaminophen-glutathione-conjugate by the hepatocytes (ACMPGLUTthc)
   ATP [cytosol] + H2O [cytosol] + acetaminophen-glutathione-conjugate [extracellular] -> ADP [cytosol] + H+ [cytosol] + Pi [cytosol] + acetaminophen-glutathione-conjugate [cytosol]
   Genes: ABCC3

523. ACMPGLUTitr
   acetaminophen-glutathione-conjugate [cytosol] <-> acetaminophen-glutathione-conjugate [endoplasmic reticulum]

524. ACMPGLUTTRsc
   acetaminophen-glutathione-conjugate -> glutamate + cysteine-conjugate-acetaminophen + glycine  (endoplasmic reticulum)

525. CYSACMPitr
   cysteine-conjugate-acetaminophen [endoplasmic reticulum] <-> cysteine-conjugate-acetaminophen [cytosol]

526. acetylation of cysteine-conjugate-acetaminophen in hepatocytes (CYSACMPAChc)
   acetyl-CoA + cysteine-conjugate-acetaminophen -> CoA + H+ + acetaminophen-mercapturate-conjugate/N-acetyl-cysteine-acetaminophen  (cytosol)
   Evidence: PMID 11215692

527. efflux of acetaminophen-mercapturate-conjugate from enterocytes into portal blood (MERACMPtep)
   ATP [cytosol] + H2O [cytosol] + acetaminophen-mercapturate-conjugate/N-acetyl-cysteine-acetaminophen [cytosol] -> ADP [cytosol] + H+ [cytosol] + Pi [cytosol] + acetaminophen-mercapturate-conjugate/N-acetyl-cysteine-acetaminophen [extracellular]
   Genes: ABCC3

528. uptake of acetaminophen-mercapturate-conjugate by the hepatocytes (MERACMPthc)
   ATP [cytosol] + H2O [cytosol] + acetaminophen-mercapturate-conjugate/N-acetyl-cysteine-acetaminophen [extracellular] -> ADP [cytosol] + H+ [cytosol] + Pi [cytosol] + acetaminophen-mercapturate-conjugate/N-acetyl-cysteine-acetaminophen [cytosol]
   Genes: ABCC3

529. efflux of cysteine-conjugate-acetaminophen into hepatic vein (CYSAMPtev)
   ATP [cytosol] + H2O [cytosol] + cysteine-conjugate-acetaminophen [cytosol] -> ADP [cytosol] + H+ [cytosol] + Pi [cytosol] + cysteine-conjugate-acetaminophen [extracellular]
   Evidence: PMID 1026559, 11215692

530. GLYitr
   glycine [endoplasmic reticulum] <-> glycine [cytosol]

531. excretion of carboxy-gliclazide into bile (CRGLZABCt)
   ATP [cytosol] + H2O [cytosol] + carboxy-gliclazide [cytosol] -> ADP [cytosol] + H+ [cytosol] + Pi [cytosol] + carboxy-gliclazide [extracellular]
   Evidence: PMID 1794262

532. excretion of carboxy-gliclazide into hepatic vein (CRGLZtev)
   carboxy-gliclazide [cytosol] <-> carboxy-gliclazide [extracellular]
   Evidence: PMID 8825191

533. oxidation of methyl-hydroxy-gliclazide to carboxy-gliclazide in hepatocytes (CRGLZhr)
   O2 + Methyl-hydroxy-gliclazide -> H+ + H2O + carboxy-gliclazide  (endoplasmic reticulum)
   Evidence: PMID 18204476, 1794262, 17517049, 8825191, 3984386

534. CRGLZitr
   carboxy-gliclazide [endoplasmic reticulum] <-> carboxy-gliclazide [cytosol]

535. excretion of dehydro-gliclazide into bile (DHGLZABCt)
   ATP [cytosol] + H2O [cytosol] + dehydro-gliclazide [cytosol] -> ADP [cytosol] + H+ [cytosol] + Pi [cytosol] + dehydro-gliclazide [extracellular]
   Evidence: PMID 1794262

536. excretion of dehydro-gliclazide into hepatic vein (DHGLZtev)
   dehydro-gliclazide [cytosol] <-> dehydro-gliclazide [extracellular]
   Evidence: PMID 8825191

537. dehydrogenation of gliclazide to dehydro-gliclazide in hepatocytes (DHGLZhc)
   NADP+ + Gliclazide -> H+ + NADPH + dehydro-gliclazide  (cytosol)
   Evidence: PMID 8825191

538. excretion of gliclazide into bile (GLZABCteb)
   ATP [cytosol] + H2O [cytosol] + Gliclazide [cytosol] -> ADP [cytosol] + H+ [cytosol] + Pi [cytosol] + Gliclazide [extracellular]
   Evidence: PMID 1794262

539. uptake of gliclazide into enterocytes (GLZtd)
   Gliclazide [extracellular] <-> Gliclazide [cytosol]
   Evidence: PMID 18844675, 1794262

540. GLZitr
   Gliclazide [cytosol] <-> Gliclazide [endoplasmic reticulum]

541. oxidation of gliclazide to methyl-hydroxy-gliclazide in hepatocytes (MHGLZhr), EC 1.14.13.-, 1.14.14.1
   H+ + NADPH + O2 + Gliclazide -> H2O + NADP+ + Methyl-hydroxy-gliclazide  (endoplasmic reticulum)
   Genes: CYP2C9 or CYP2C19
   Evidence: PMID 18204476, 1794262, 17517049, 8825191, 3984386

542. MHGLZitr
   Methyl-hydroxy-gliclazide [endoplasmic reticulum] <-> Methyl-hydroxy-gliclazide [cytosol]

543. excretion of Methyl-hydroxy-gliclazide into bile (MHGLZABCt)
   ATP [cytosol] + H2O [cytosol] + Methyl-hydroxy-gliclazide [cytosol] -> ADP [cytosol] + H+ [cytosol] + Pi [cytosol] + Methyl-hydroxy-gliclazide [extracellular]
   Evidence: PMID 1794262